# Nucleotide metabolism > pyrimidines > de novo biosynthesis > UMP synthase

Organism: Glycine max
Source: MapMan bin assignment (PLAZA 5.0)

Genes assigned to this bin (2):
- LOC100780481 (uridine 5'-monophosphate synthase)
- LOC100807008 (uridine 5'-monophosphate synthase-like)

Identifier: 6.2.1.5
Parent bin: Nucleotide metabolism > pyrimidines > de novo biosynthesis
